# Glycerophospholipid metabolism - Pseudoxanthomonas spadix
KEGG pathway psd00564
Organism: Pseudoxanthomonas spadix (Prokaryotes > Bacteria > other Gammaproteobacteria > Pseudoxanthomonas)
Projected from a reference pathway through KEGG orthologs, so not all of it need apply to this organism.
Class: Metabolism > Lipid metabolism

Phosphatidylethanolamine (PE) biosynthesis, PA => PS => PE (module M00093, complete in this genome):
(1) Phosphatidate => CDP-diacylglycerol. CTP + Phosphatidate <=> Diphosphate + CDP-diacylglycerol (R01799, EC 2.7.7.41). Catalysed by phosphatidate cytidylyltransferase: DSC_10735.
(2) CDP-diacylglycerol => Phosphatidylserine. CDP-diacylglycerol + L-Serine <=> CMP + Phosphatidylserine (R01800, EC 2.7.8.8). Catalysed by CDP-diacylglycerol---serine O-phosphatidyltransferase: DSC_10545, DSC_02620.
(3) Phosphatidylserine => Phosphatidylethanolamine. Phosphatidylserine <=> Phosphatidylethanolamine + CO2 (R02055, EC 4.1.1.65). Catalysed by phosphatidylserine decarboxylase: psd (DSC_06995).

Further reactions:
1,2-Diacyl-sn-glycerol => Phosphatidate. ATP + 1,2-Diacyl-sn-glycerol <=> ADP + Phosphatidate (R02240, EC 2.7.1.107). Catalysed by diacylglycerol kinase (ATP): DSC_03885, DSC_05380.
Phosphatidylcholine => Choline phosphate + 1,2-Diacyl-sn-glycerol. Phosphatidylcholine + H2O <=> 1,2-Diacyl-sn-glycerol + Choline phosphate (R01312, EC 3.1.4.3). Catalysed by phospholipase C: DSC_12570.
Phosphatidylcholine => 1-Acyl-sn-glycero-3-phosphocholine. Phosphatidylcholine + H2O <=> 1-Acyl-sn-glycero-3-phosphocholine + Fatty acid (R01315, EC 3.1.1.4). Catalysed by phospholipase A1/A2: DSC_09655.
Phosphatidylcholine => 2-Acyl-sn-glycero-3-phosphocholine. Phosphatidylcholine + H2O <=> 2-Acyl-sn-glycero-3-phosphocholine + Fatty acid (R01316, EC 3.1.1.32). Catalysed by phospholipase A1/A2: DSC_09655.
sn-Glycero-3-phosphocholine => sn-Glycerol 3-phosphate + Choline. sn-Glycero-3-phosphocholine + H2O <=> Choline + sn-Glycerol 3-phosphate (R01030, EC 3.1.4.46). Catalysed by glycerophosphoryl diester phosphodiesterase: DSC_00125.
sn-Glycerol 3-phosphate <=> Glycerone phosphate. sn-Glycerol 3-phosphate + NAD+ <=> Glycerone phosphate + NADH + H+ (R00842, EC 1.1.1.94). Catalysed by glycerol-3-phosphate dehydrogenase (NAD(P)+): gpsA (DSC_02130).
1-Acyl-sn-glycerol 3-phosphate => Phosphatidate. Phosphatidate + CoA <=> 1-Acyl-sn-glycerol 3-phosphate + Acyl-CoA (R02241, EC 2.3.1.51). Catalysed by 1-acyl-sn-glycerol-3-phosphate acyltransferase: DSC_00430.
sn-Glycerol 3-phosphate <=> Glycerone phosphate. sn-Glycerol 3-phosphate + NADP+ <=> Glycerone phosphate + NADPH + H+ (R00844, EC 1.1.1.94). Catalysed by glycerol-3-phosphate dehydrogenase (NAD(P)+): gpsA.
sn-Glycerol 3-phosphate => 1-Acyl-sn-glycerol 3-phosphate. sn-Glycerol 3-phosphate + Acyl-CoA <=> 1-Acyl-sn-glycerol 3-phosphate + CoA (R00851, EC 2.3.1.15). Catalysed by glycerol-3-phosphate O-acyltransferase: DSC_01425.
Phosphatidylserine => 2-Acyl-sn-glycero-3-phosphoserine. Phosphatidylserine + H2O <=> 2-Acyl-sn-glycero-3-phosphoserine + Fatty acid (R04034, EC 3.1.1.32). Catalysed by phospholipase A1/A2: DSC_09655.
Phosphatidylethanolamine => Ethanolamine phosphate + 1,2-Diacyl-sn-glycerol. Phosphatidylethanolamine + H2O <=> 1,2-Diacyl-sn-glycerol + Ethanolamine phosphate (R02052, EC 3.1.4.3). Catalysed by phospholipase C: DSC_12570.
Ethanolamine <=> Acetaldehyde. Ethanolamine <=> Acetaldehyde + Ammonia (R00749, EC 4.3.1.7). Catalysed by ethanolamine ammonia-lyase large subunit: DSC_08285; ethanolamine ammonia-lyase small subunit: DSC_08280.
Phosphatidylethanolamine => 1-Acyl-sn-glycero-3-phosphoethanolamine. Phosphatidylethanolamine + H2O <=> 1-Acyl-sn-glycero-3-phosphoethanolamine + Fatty acid (R02053, EC 3.1.1.4). Catalysed by phospholipase A1/A2: DSC_09655.
sn-Glycero-3-phosphoethanolamine => Ethanolamine + sn-Glycerol 3-phosphate. sn-Glycero-3-phosphoethanolamine + H2O <=> Ethanolamine + sn-Glycerol 3-phosphate (R01470, EC 3.1.4.46). Catalysed by glycerophosphoryl diester phosphodiesterase: DSC_00125.
Phosphatidylethanolamine => 2-Acyl-sn-glycero-3-phosphoethanolamine. Phosphatidylethanolamine + H2O <=> 2-Acyl-sn-glycero-3-phosphoethanolamine + Fatty acid (R02054, EC 3.1.1.32). Catalysed by phospholipase A1/A2: DSC_09655.
CDP-diacylglycerol => Phosphatidylglycerophosphate. CDP-diacylglycerol + sn-Glycerol 3-phosphate <=> CMP + Phosphatidylglycerophosphate (R01801, EC 2.7.8.5). Catalysed by CDP-diacylglycerol---glycerol-3-phosphate 3-phosphatidyltransferase: DSC_09055.
Phosphatidylglycerophosphate => Phosphatidylglycerol. Phosphatidylglycerophosphate + H2O <=> Phosphatidylglycerol + Orthophosphate (R02029, EC 3.1.3.27). Catalysed by phosphatidylglycerophosphatase C: DSC_02340.
Phosphatidylglycerol => 1,2-Diacyl-sn-glycerol + 1,2-Diacyl-sn-glycerol. Phosphatidylglycerol + H2O <=> 1,2-Diacyl-sn-glycerol + sn-Glycerol 3-phosphate (R02027, EC 3.1.4.3). Catalysed by phospholipase C: DSC_12570.
Phosphatidylglycerol => Cardiolipin. 2 Phosphatidylglycerol <=> Cardiolipin + Glycerol (R07390, EC 2.7.8.-). Catalysed by cardiolipin synthase A/B: DSC_01055, DSC_02160, DSC_01845.

Compounds on the reference map, across all species:
Acyl-CoA; L-Serine; Acetaldehyde; sn-Glycerol 3-phosphate; Glycerone phosphate; Choline; Phosphatidylcholine; Ethanolamine; CDP-diacylglycerol; CDP-choline; Phosphatidylglycerol; Ethanolamine phosphate; Phosphatidylethanolamine; Phosphatidate; CDP-glycerol; CDP-ethanolamine; Choline phosphate; sn-Glycerol 1-phosphate; 1,2-Diacyl-sn-glycerol; sn-Glycero-3-phosphocholine; 1-Acyl-sn-glycerol 3-phosphate; 1-Phosphatidyl-D-myo-inositol; N-Methylethanolamine phosphate; sn-Glycero-3-phosphoethanolamine; Phosphatidyl-N-methylethanolamine; Acetylcholine; Phosphatidylserine; Acylglycerone phosphate; 1-Acylglycerophosphoinositol; L-Serine-phosphoethanolamine; Phosphatidylglycerophosphate; 2-Acyl-sn-glycerol 3-phosphate; 1-Acyl-sn-glycero-3-phosphocholine; 2-Acyl-sn-glycero-3-phosphocholine; Phosphatidyl-N-dimethylethanolamine; 1-Acyl-sn-glycero-3-phosphoethanolamine; 3-(O-Geranylgeranyl)-sn-glycerol 1-phosphate; 2,3-Bis-(O-geranylgeranyl)-sn-glycerol 1-phosphate; 2-Acyl-sn-glycero-3-phosphoethanolamine; 2-Acyl-sn-glycero-3-phosphoserine; Aminoacyl-phosphatidylglycerol; Cardiolipin; Triethanolamine; Diethanolamine; Phosphodimethylethanolamine; CDP-2,3-bis-(O-geranylgeranyl)-sn-glycerol; 1-Acyl-sn-glycero-3-phosphoserine; 1-Acyl-sn-glycero-3-phosphoglycerol; Monolysocardiolipin; Diacylglycerylhomoserine; Diacylglyceryl-N,N,N-trimethylhomoserine; 2,3-Bis-(O-geranylgeranyl)-sn-glycero-1-phospho-L-serine; 2,3-Bis-(O-phytanyl)-sn-glycerol 1-phosphate; Heptaprenylglyceryl phosphate; Heptaprenylglycerol; Diacetylheptaprenylglycerol

Modules complete in this genome:
Phosphatidylethanolamine (PE) biosynthesis, PA => PS => PE (M00093)

Related pathways:
Glycolysis / Gluconeogenesis; Glycine, serine and threonine metabolism; Glycerolipid metabolism; Inositol phosphate metabolism; Ether lipid metabolism; Pyruvate metabolism
